Other glycan degradation - Mizuhopecten yessoensis (Yesso scallop)
KEGG pathway myi00511
Organism: Mizuhopecten yessoensis (Yesso scallop) (Eukaryotes > Animals > other Protostomes > Mollusks)
Derived from the reference map by orthology, which does not show that the pathway is active here.
Class: Metabolism > Glycan biosynthesis and metabolism

## Genes
* 110454017: beta-galactosidase-like [K12309; EC 3.2.1.23]
* 110454023: beta-galactosidase-like [K12309; EC 3.2.1.23]
* 110454035: beta-galactosidase-like isoform X1 [K12309; EC 3.2.1.23]
* 110457488: beta-hexosaminidase subunit beta-like isoform X1 [K12373; EC 3.2.1.52]
* 110457498: beta-hexosaminidase subunit beta-like [K12373; EC 3.2.1.52]
* 110447823: beta-hexosaminidase subunit beta-like [K12373; EC 3.2.1.52]
* 110464940: uncharacterized protein LOC110464940 [K12373; EC 3.2.1.52]
* 110460050: beta-hexosaminidase subunit beta-like [K12373; EC 3.2.1.52]
* 110451484: uncharacterized protein LOC110451484 [K12373; EC 3.2.1.52]
* 110451485: uncharacterized protein LOC110451485 [K12373; EC 3.2.1.52]
* 110445287: putative beta-hexosaminidase [K12373; EC 3.2.1.52]
* 110445288: putative beta-hexosaminidase [K12373; EC 3.2.1.52]
* 110446327: beta-hexosaminidase subunit beta-like [K12373; EC 3.2.1.52]
* 110460862: putative beta-hexosaminidase [K12373; EC 3.2.1.52]
* 110462277: beta-hexosaminidase subunit beta-like isoform X1 [K12373; EC 3.2.1.52]
* 110447083: uncharacterized protein LOC110447083 [K12373; EC 3.2.1.52]
* 110457898: hexosaminidase D-like [K14459; EC 3.2.1.52]
* 110455917: uncharacterized protein LOC110455917 [K14459; EC 3.2.1.52]
* 110456410: alpha-mannosidase 2C1-like [K01191; EC 3.2.1.24]
* 110456748: lysosomal alpha-mannosidase-like [K12311; EC 3.2.1.24]
* 110456782: lysosomal alpha-mannosidase-like [K12311; EC 3.2.1.24]
* 110462897: beta-mannosidase-like [K01192; EC 3.2.1.25]
* 110443190: cytosolic endo-beta-N-acetylglucosaminidase-like [K01227; EC 3.2.1.96]
* 110458162: alpha-L-fucosidase-like [K01206; EC 3.2.1.51]
* 110442512: alpha-L-fucosidase-like [K01206; EC 3.2.1.51]
* 110442514: alpha-L-fucosidase-like [K01206; EC 3.2.1.51]
* 110442515: tissue alpha-L-fucosidase-like [K01206; EC 3.2.1.51]
* 110456989: alpha-L-fucosidase-like [K01206; EC 3.2.1.51]
* 110443086: alpha-L-fucosidase-like isoform X1 [K01206; EC 3.2.1.51]
* 110447385: alpha-L-fucosidase-like [K01206; EC 3.2.1.51]
* 110446632: alpha-L-fucosidase-like [K01206; EC 3.2.1.51]
* 110457475: alpha-L-fucosidase-like [K01206; EC 3.2.1.51]
* 110454991: alpha-L-fucosidase-like [K01206; EC 3.2.1.51]
* 110457419: N(4)-(Beta-N-acetylglucosaminyl)-L-asparaginase- like [K01444; EC 3.5.1.26]
* 110443165: uncharacterized protein LOC110443165 [K01444; EC 3.5.1.26]
* 110443649: glucosylceramidase-like [K01201; EC 3.2.1.45]
* 110460173: glucosylceramidase-like [K01201; EC 3.2.1.45]
* 110462571: non-lysosomal glucosylceramidase-like [K17108; EC 3.2.1.45]
